# Folate transport and metabolism - Mesoplasma tabanidae
KEGG pathway mtab04981
Organism: Mesoplasma tabanidae (Prokaryotes > Bacteria > Mycoplasmatota > Mesoplasma)
Genes are placed on KEGG's reference pathway by orthology. The organism may not use every step.
Class: Organismal Systems > Digestive system

Genes:
* dfrA (MTABA_v1c04340): dihydrofolate reductase [K00287; EC 1.5.1.3]
* thyA (MTABA_v1c04710): thymidylate synthase [K00560; EC 2.1.1.45]
* glyA (MTABA_v1c01120): glycine hydroxymethyltransferase [K00600; EC 2.1.2.1]
* MTABA_v1c02650: 5-formyltetrahydrofolate cyclo-ligase [K01934; EC 6.3.3.2]
